# RNA processing > organelle machinery > RNA modification > C-to-U RNA editing > PPR-type RNA editing factor activities > RNA editing factor (SLO4)

Organism: Triticum dicoccoides
Source: MapMan bin assignment (PLAZA 5.0)

Genes assigned to this bin (1):
- TRIDC2BG053170

Identifier: 16.11.3.3.4.38
Parent bin: RNA processing > organelle machinery > RNA modification > C-to-U RNA editing > PPR-type RNA editing factor activities
